EMBL GEMs Rheinheimera baltica DSM 14885: Murein Biosynthesis
Organism: Rheinheimera baltica DSM 14885
12 reactions and 8 genes.
The model file names no subsystems; reactions are grouped by the subsystem or pathway that their identifiers have in BiGG, VMH, KEGG or MetaCyc, so a group may be only a fragment of its pathway.

- H2O + Two linked disacharide pentapeptide and tripeptide murein units (uncrosslinked, middle of chain) => D-Alanine + Two linked disacharide tetrapeptide and tripeptide murein units (uncrosslinked, middle of chain) in the periplasm. Murein D,D-carboxypeptidase (murein5p3p) (periplasm) (EC 3.4.16.4), encoded by WP_027669747.1.
- H2O + Two linked disacharide tetrapeptide and tripeptide murein units (uncrosslinked, middle of chain) => D-Alanine + Two linked disacharide tripeptide murein units (uncrosslinked, middle of chain) in the periplasm. Murein L,D-carboxypeptidase (murein4p3p) (periplasm) (EC 3.4.17.13), no gene assigned.
- 2 Undecaprenyl-diphospho-N-acetylmuramoyl-(N-acetylglucosamine)-L-ala-D-glu-meso-2,6-diaminopimeloyl-D-ala-D-ala [cytosol] => 2 H+ [cytosol] + 2 Undecaprenyl diphosphate [cytosol] + Two linked disacharide pentapeptide murein units (uncrosslinked, middle of chain) [periplasm]. Murein polymerizing transglycosylase, encoded by WP_027670232.1 or WP_027670321.1 or WP_084153688.1 or (WP_027670232.1 and WP_027670769.1) or (WP_027670321.1 and WP_027670769.1) or (WP_027670769.1 and WP_084153688.1).
- Two linked disacharide pentapeptide murein units (uncrosslinked, middle of chain) => D-Alanine + Two disacharide linked murein units, pentapeptide crosslinked tetrapeptide (A2pm->D-ala) (middle of chain) in the periplasm. Murein crosslinking transpeptidase 1A:(A2pm->D-ala) (periplasm), encoded by WP_027670232.1 or WP_027670321.1 or WP_027670887.1 or WP_037053501.1.
- H2O + Two disacharide linked murein units, pentapeptide crosslinked tetrapeptide (A2pm->D-ala) (middle of chain) => D-Alanine + Two disacharide linked murein units, tetrapeptide corsslinked tetrapeptide (A2pm->D-ala) (middle of chain) in the periplasm. Murein D,D-carboxypeptidase (murein5px4p) (periplasm) (EC 3.4.16.4), encoded by WP_027669747.1.
- Two linked disacharide pentapeptide murein units (uncrosslinked, middle of chain) => D-Alanyl-D-alanine + Two disacharide linked murein units, pentapeptide corsslinked tripeptide (A2pm->A2pm) (middle of chain) in the periplasm. Murein crosslinking transpeptidase 1B:(A2pm->A2pm) (periplasm), encoded by WP_027670232.1 or WP_027670321.1.
- H2O + Two linked disacharide pentapeptide murein units (uncrosslinked, middle of chain) => D-Alanine + Two linked disacharide pentapeptide and tetrapeptide murein units (uncrosslinked, middle of chain) in the periplasm. Murein D,D-carboxypeptidase (murein5p5p) (periplasm) (EC 3.4.16.4), encoded by WP_027669747.1.
- H2O + Two linked disacharide pentapeptide and tetrapeptide murein units (uncrosslinked, middle of chain) => D-Alanine + Two linked disacharide tetrapeptide murein units (uncrosslinked, middle of chain) in the periplasm. Murein D,D-carboxypeptidase (murein5p4p) (periplasm) (EC 3.4.16.4), encoded by WP_027669747.1.
- H2O + Two linked disacharide tetrapeptide murein units (uncrosslinked, middle of chain) => D-Alanine + Two linked disacharide tetrapeptide and tripeptide murein units (uncrosslinked, middle of chain) in the periplasm. Murein L,D-carboxypeptidase (murein4p4p) (periplasm) (EC 3.4.17.13), no gene assigned.
- Undecaprenyl-diphospho-N-acetylmuramoyl-(N-acetylglucosamine)-L-ala-D-glu-meso-2,6-diaminopimeloyl-D-ala-D-ala [cytosol] + Two linked disacharide pentapeptide murein units (uncrosslinked, middle of chain) [periplasm] => H+ [cytosol] + Undecaprenyl diphosphate [cytosol] + Three linked disacharide pentapeptide murein units (uncrosslinked, middle of chain) [periplasm]. Murein polymerizing transglycosylase 2 (three linked units), encoded by WP_027669881.1 or WP_027670232.1 or WP_027670321.1 or WP_084153688.1 or (WP_027670232.1 and WP_027670769.1) or (WP_027670321.1 and WP_027670769.1) or (WP_027670769.1 and WP_084153688.1).
- Three linked disacharide pentapeptide murein units (uncrosslinked, middle of chain) => 2 D-Alanine + Three disacharide linked murein units (pentapeptide crosslinked tetrapeptide (A2pm->D-ala) tetrapeptide corsslinked tetrapeptide (A2pm->D-ala)) (middle of chain) in the periplasm. Murein crosslinking transpeptidase 1A:(A2pm->D-ala) (periplasm), encoded by WP_027670232.1 or WP_027670321.1 or WP_027670887.1 or WP_037053501.1.
- H2O + Three disacharide linked murein units (pentapeptide crosslinked tetrapeptide (A2pm->D-ala) tetrapeptide corsslinked tetrapeptide (A2pm->D-ala)) (middle of chain) => D-Alanine + Three disacharide linked murein units (tetrapeptide crosslinked tetrapeptide (A2pm->D-ala) & tetrapeptide corsslinked tetrapeptide (A2pm->D-ala)) (middle of chain) in the periplasm. Murein D,D-carboxypeptidase (murein5px4px4p) (periplasm) (EC 3.4.16.4), encoded by WP_027669747.1.

Genes: WP_027670232.1, WP_027670321.1, WP_027670887.1, WP_037053501.1, WP_027669747.1, WP_084153688.1, WP_027670769.1, WP_027669881.1